Glycerophospholipid metabolism in Roseovarius litoreus

Class: Membrane lipid metabolism. Proteins placed by automatic annotation (unreviewed entries).

Member: glycerol-3-phosphate dehydrogenase [NAD(P)(+)] (EC 1.1.1.94); glycerol-3-phosphate dehydrogenase (NAD(+)) (EC 1.1.1.8). Genes: gpsA (SAMN05443432_101837, A0A1M7BI18)
  sn-glycerol 3-phosphate + NAD(+) = dihydroxyacetone phosphate + NADH + H(+) [RHEA:11092]
  sn-glycerol 3-phosphate + NADP(+) = dihydroxyacetone phosphate + NADPH + H(+) [RHEA:11096]
